Pathway: Carbon fixation in photosynthetic organisms - Paralysiella testudinis
KEGG pathway ptes00710
Organism: Paralysiella testudinis (Prokaryotes > Bacteria > Betaproteobacteria > Paralysiella)
Projected from a reference pathway through KEGG orthologs, so not all of it need apply to this organism.
Class: Metabolism > Energy metabolism

[CAM (Crassulacean acid metabolism), dark (module M00168, complete in this genome)]
1) Phosphoenolpyruvate + CO2 => Oxaloacetate. Orthophosphate + Oxaloacetate <=> H2O + Phosphoenolpyruvate + CO2 (R00345, EC 4.1.1.31). Catalysed by phosphoenolpyruvate carboxylase: ppc (JQU52_13755).
2) Oxaloacetate => (S)-Malate. (S)-Malate + NAD+ <=> Oxaloacetate + NADH + H+ (R00342, EC 1.1.1.37). Catalysed by malate dehydrogenase: JQU52_08400.

[Reductive pentose phosphate cycle (Calvin cycle) (module M00165, partly present)]
1) CO2 + D-Ribulose 1,5-bisphosphate => 3-Phospho-D-glycerate. Reaction R00024. No gene is listed for this step.
2) 3-Phospho-D-glycerate => 3-Phospho-D-glyceroyl phosphate. ATP + 3-Phospho-D-glycerate <=> ADP + 3-Phospho-D-glyceroyl phosphate (R01512, EC 2.7.2.3). Catalysed by phosphoglycerate kinase: JQU52_13610.
3) 3-Phospho-D-glyceroyl phosphate => D-Glyceraldehyde 3-phosphate. D-Glyceraldehyde 3-phosphate + Orthophosphate + NAD+ <=> 3-Phospho-D-glyceroyl phosphate + NADH + H+ (R01061, EC 1.2.1.12). Catalysed by glyceraldehyde 3-phosphate dehydrogenase (phosphorylating): gap (JQU52_04650).
4) D-Glyceraldehyde 3-phosphate <=> Glycerone phosphate (R01015, EC 5.3.1.1). Catalysed by triosephosphate isomerase (TIM): JQU52_13800.
5) D-Glyceraldehyde 3-phosphate + Glycerone phosphate => D-Fructose 1,6-bisphosphate. D-Fructose 1,6-bisphosphate <=> Glycerone phosphate + D-Glyceraldehyde 3-phosphate (R01068, EC 4.1.2.13). Catalysed by fructose-bisphosphate aldolase, class II: JQU52_05170.
6) D-Fructose 1,6-bisphosphate => D-Fructose 6-phosphate. D-Fructose 1,6-bisphosphate + H2O <=> D-Fructose 6-phosphate + Orthophosphate (R00762, EC 3.1.3.11). Catalysed by fructose-1,6-bisphosphatase I: JQU52_11415.
7) D-Fructose 6-phosphate + D-Glyceraldehyde 3-phosphate <=> D-Erythrose 4-phosphate + D-Xylulose 5-phosphate (R01067, EC 2.2.1.1). Catalysed by transketolase: tkt (JQU52_09970).
8) D-Erythrose 4-phosphate + Glycerone phosphate => Sedoheptulose 1,7-bisphosphate. Sedoheptulose 1,7-bisphosphate <=> Glycerone phosphate + D-Erythrose 4-phosphate (R01829, EC 4.1.2.13). Catalysed by fructose-bisphosphate aldolase, class II: JQU52_05170.
9) From the product of step 7: D-Erythrose 4-phosphate + D-Fructose 6-phosphate => Sedoheptulose 7-phosphate + D-Glyceraldehyde 3-phosphate. Sedoheptulose 7-phosphate + D-Glyceraldehyde 3-phosphate <=> D-Erythrose 4-phosphate + D-Fructose 6-phosphate (R08575, EC 2.2.1.2). Catalysed by transaldolase: tal (JQU52_00565).
10) From the product of step 8: Sedoheptulose 1,7-bisphosphate => Sedoheptulose 7-phosphate. Reaction R01845. No gene is listed for this step.
11) Sedoheptulose 7-phosphate + D-Glyceraldehyde 3-phosphate <=> D-Ribose 5-phosphate + D-Xylulose 5-phosphate (R01641, EC 2.2.1.1). Catalysed by transketolase: tkt.
12) D-Ribose 5-phosphate <=> D-Ribulose 5-phosphate (R01056, EC 5.3.1.6). Catalysed by ribose 5-phosphate isomerase A: rpiA (JQU52_06190).
13) From the product of step 11: D-Xylulose 5-phosphate => D-Ribulose 5-phosphate. D-Ribulose 5-phosphate <=> D-Xylulose 5-phosphate (R01529, EC 5.1.3.1). Catalysed by ribulose-phosphate 3-epimerase: rpe (JQU52_13370).
14) D-Ribulose 5-phosphate => D-Ribulose 1,5-bisphosphate. Reaction R01523. No gene is listed for this step.

[Further reactions]
- (S)-Malate <=> Pyruvate + CO2. (S)-Malate + NADP+ <=> Pyruvate + CO2 + NADPH + H+ (R00216, EC 1.1.1.40). Catalysed by malate dehydrogenase (oxaloacetate-decarboxylating)(NADP+): JQU52_12630.

[Modules complete in this genome]
- CAM (Crassulacean acid metabolism), dark (M00168)
